Fatty Acid Oxidation (Hexanoate) (SMP0377840, PW384382)

Organism: Vibrio fluvialis PG41
Category: Metabolite Pathway / Metabolic
Propagated by homology from SMP0121348

Description
Fatty acid oxidation is also known as beta-oxidation. Fatty acids are an important energy source because they are anhydrous and can be reduced. Fatty acids are good sources of energy as they yield more energy than carbohydrates. The fatty acid oxidation pathway degrades fatty acids into acetyl-CoA under anaerobic and aerobic conditions. Enzymes of this pathway can process short and long chain fatty acids. The first step in the pathway is the conversion of acyl-CoA to enoyl-CoA. The pathway continues in a cycle, each turn removing two carbon atoms from the input acyl-CoA to produce acetyl-CoA. Each turn also produces NADH.

Proteins
Long-chain-fatty-acid--CoA ligase; 3-ketoacyl-CoA thiolase; Fatty acid oxidation complex subunit alpha

Genes in the diagram
L910_2089, L910_0447, L910_3244, fadJ

Compounds and other labels in the diagram
(2E)-Hexenoyl-CoA; 3-Hydroxyhexanoyl-CoA; 3-Oxohexanoyl-CoA; Acetyl-CoA; Adenosine monophosphate; Adenosine triphosphate; an oxidized electron-transfer flavoprotein ; Butyryl-CoA; Caproic acid; Coenzyme A; Fatty acid; Hexanoyl-CoA; Hydrogen Ion; NAD; NADH; Reduced electron-transfer flavoprotein; Water

Reactions among these elements
1. Hexanoyl-CoA + Hydrogen Ion + an oxidized electron-transfer flavoprotein  => Reduced electron-transfer flavoprotein + (2E)-Hexenoyl-CoA